EMBL GEMs Basilea psittacipulmonis DSM 24701: Cell Envelope Biosynthesis
Organism: Basilea psittacipulmonis DSM 24701
104 reactions and 28 genes.
The model file names no subsystems; reactions are grouped by the subsystem or pathway that their identifiers have in BiGG, VMH, KEGG or MetaCyc, so a group may be only a fragment of its pathway.

1. 3-oxoacyl-[acyl-carrier-protein] reductase (n-C4:0) (3OAR40), EC 1.1.1.100
   Acetoacetyl-ACP + H+ + NADPH <=> (3R)-3-Hydroxyacyl-[acyl-carrier protein] + NADP+  (cytosol)
   Genes: WP_038501072.1

2. 3-hydroxyacyl-[acyl-carrier-protein] dehydratase (n-C4:0) (3HAD40), EC 4.2.1.58
   (3R)-3-Hydroxyacyl-[acyl-carrier protein] => But-2-enoyl-[acyl-carrier protein] + H2O  (cytosol)
   Genes: WP_038499578.1

3. Enoyl-[acyl-carrier-protein] reductase (NADH) (n-C4:0) (EAR40x), EC 2.3.1.-
   But-2-enoyl-[acyl-carrier protein] + H+ + NADH => Butyryl-ACP (n-C4:0ACP) + NAD+  (cytosol)
   Genes: WP_038500536.1

4. 3-oxoacyl-[acyl-carrier-protein] synthase (n-C6:0) (3OAS60), EC 2.3.1.86
   Butyryl-ACP (n-C4:0ACP) + H+ + Malonyl-[acyl-carrier protein] => 3-Oxohexanoyl-[acyl-carrier protein] + Acyl carrier protein + CO2  (cytosol)
   Genes: WP_038501066.1 or WP_038501075.1 or WP_038501128.1 or WP_038501138.1

5. 3-oxoacyl-[acyl-carrier-protein] reductase (n-C6:0) (3OAR60), EC 2.3.1.86
   3-Oxohexanoyl-[acyl-carrier protein] + H+ + NADPH <=> (R)-3-Hydroxyhexanoyl-[acyl-carrier protein] + NADP+  (cytosol)
   Genes: WP_038501072.1

6. 3-hydroxyacyl-[acyl-carrier-protein] dehydratase (n-C6:0) (3HAD60), EC 4.2.1.59
   (R)-3-Hydroxyhexanoyl-[acyl-carrier protein] => H2O + Trans-Hex-2-enoyl-[acyl-carrier protein]  (cytosol)
   Genes: WP_038499578.1

7. Enoyl-[acyl-carrier-protein] reductase (NADH) (n-C6:0) (EAR60x), EC 2.3.1.-
   H+ + NADH + Trans-Hex-2-enoyl-[acyl-carrier protein] => Hexanoyl-ACP (n-C6:0ACP) + NAD+  (cytosol)
   Genes: WP_038500536.1

8. 3-oxoacyl-[acyl-carrier-protein] synthase (n-C8:0) (3OAS80), EC 2.3.1.86
   H+ + Hexanoyl-ACP (n-C6:0ACP) + Malonyl-[acyl-carrier protein] => 3-Oxooctanoyl-[acyl-carrier protein] + Acyl carrier protein + CO2  (cytosol)
   Genes: WP_038501066.1 or WP_038501075.1 or WP_038501128.1 or WP_038501138.1

9. 3-oxoacyl-[acyl-carrier-protein] reductase (n-C8:0) (3OAR80), EC 2.3.1.86
   3-Oxooctanoyl-[acyl-carrier protein] + H+ + NADPH <=> (R)-3-Hydroxyoctanoyl-[acyl-carrier protein] + NADP+  (cytosol)
   Genes: WP_038501072.1

10. 3-hydroxyacyl-[acyl-carrier-protein] dehydratase (n-C8:0) (3HAD80), EC 4.2.1.59
   (R)-3-Hydroxyoctanoyl-[acyl-carrier protein] => H2O + Trans-Oct-2-enoyl-[acyl-carrier protein]  (cytosol)
   Genes: WP_038499578.1

11. Enoyl-[acyl-carrier-protein] reductase (NADH) (n-C8:0) (EAR80x), EC 2.3.1.-
   H+ + NADH + Trans-Oct-2-enoyl-[acyl-carrier protein] => NAD+ + Octanoyl-ACP (n-C8:0ACP)  (cytosol)
   Genes: WP_038500536.1

12. 3-oxoacyl-[acyl-carrier-protein] synthase (n-C10:0) (3OAS100), EC 2.3.1.86
   H+ + Malonyl-[acyl-carrier protein] + Octanoyl-ACP (n-C8:0ACP) => 3-Oxodecanoyl-[acyl-carrier protein] + Acyl carrier protein + CO2  (cytosol)
   Genes: WP_038501066.1 or WP_038501075.1 or WP_038501128.1 or WP_038501138.1

13. 3-oxoacyl-[acyl-carrier-protein] reductase (n-C10:0) (3OAR100), EC 2.3.1.86
   3-Oxodecanoyl-[acyl-carrier protein] + H+ + NADPH <=> (R)-3-Hydroxydecanoyl-[acyl-carrier protein] + NADP+  (cytosol)
   Genes: WP_038501072.1

14. 3-hydroxyacyl-[acyl-carrier-protein] dehydratase (n-C10:0) (3HAD100), EC 4.2.1.59
   (R)-3-Hydroxydecanoyl-[acyl-carrier protein] => H2O + Trans-Dec-2-enoyl-[acyl-carrier protein]  (cytosol)
   Genes: WP_038499578.1

15. Enoyl-[acyl-carrier-protein] reductase (NADH) (n-C10:0) (EAR100x), EC 2.3.1.-
   H+ + NADH + Trans-Dec-2-enoyl-[acyl-carrier protein] => Decanoyl-ACP (n-C10:0ACP) + NAD+  (cytosol)
   Genes: WP_038500536.1

16. 3-oxoacyl-[acyl-carrier-protein] synthase (n-C12:0) (3OAS120), EC 2.3.1.86
   Decanoyl-ACP (n-C10:0ACP) + H+ + Malonyl-[acyl-carrier protein] => 3-Oxododecanoyl-[acyl-carrier protein] + Acyl carrier protein + CO2  (cytosol)
   Genes: WP_038501066.1 or WP_038501075.1 or WP_038501128.1 or WP_038501138.1

17. 3-oxoacyl-[acyl-carrier-protein] reductase (n-C12:0) (3OAR120), EC 2.3.1.86
   3-Oxododecanoyl-[acyl-carrier protein] + H+ + NADPH <=> (R)-3-Hydroxydodecanoyl-[acyl-carrier protein] + NADP+  (cytosol)
   Genes: WP_038501072.1

18. 3-hydroxyacyl-[acyl-carrier-protein] dehydratase (n-C12:0) (3HAD120), EC 4.2.1.59
   (R)-3-Hydroxydodecanoyl-[acyl-carrier protein] => H2O + Trans-Dodec-2-enoyl-[acyl-carrier protein]  (cytosol)
   Genes: WP_038499578.1

19. Enoyl-[acyl-carrier-protein] reductase (NADH) (n-C12:0) (EAR120x), EC 2.3.1.-
   H+ + NADH + Trans-Dodec-2-enoyl-[acyl-carrier protein] => Dodecanoyl-ACP (n-C12:0ACP) + NAD+  (cytosol)
   Genes: WP_038500536.1

20. 3-oxoacyl-[acyl-carrier-protein] synthase (n-C14:0) (3OAS140), EC 2.3.1.86
   Dodecanoyl-ACP (n-C12:0ACP) + H+ + Malonyl-[acyl-carrier protein] => 3-Oxotetradecanoyl-[acyl-carrier protein] + Acyl carrier protein + CO2  (cytosol)
   Genes: WP_038501066.1 or WP_038501075.1 or WP_038501128.1 or WP_038501138.1

21. 3-oxoacyl-[acyl-carrier-protein] reductase (n-C14:0) (3OAR140), EC 2.3.1.86
   3-Oxotetradecanoyl-[acyl-carrier protein] + H+ + NADPH <=> (R)-3-Hydroxytetradecanoyl-[acyl-carrier protein] + NADP+  (cytosol)
   Genes: WP_038501072.1

22. 3-hydroxyacyl-[acyl-carrier-protein] dehydratase (n-C14:0) (3HAD140), EC 4.2.1.59
   (R)-3-Hydroxytetradecanoyl-[acyl-carrier protein] => H2O + Trans-Tetradec-2-enoyl-[acyl-carrier protein]  (cytosol)
   Genes: WP_038499578.1

23. Enoyl-[acyl-carrier-protein] reductase (NADH) (n-C14:0) (EAR140x), EC 2.3.1.-
   H+ + NADH + Trans-Tetradec-2-enoyl-[acyl-carrier protein] => Myristoyl-ACP (n-C14:0ACP) + NAD+  (cytosol)
   Genes: WP_038500536.1

24. 3-oxoacyl-[acyl-carrier-protein] synthase (n-C16:0) (3OAS160), EC 2.3.1.86
   H+ + Malonyl-[acyl-carrier protein] + Myristoyl-ACP (n-C14:0ACP) => 3-Oxohexadecanoyl-[acyl-carrier protein] + Acyl carrier protein + CO2  (cytosol)
   Genes: WP_038501066.1 or WP_038501075.1 or WP_038501128.1 or WP_038501138.1

25. 3-oxoacyl-[acyl-carrier-protein] reductase (n-C16:0) (3OAR160), EC 2.3.1.86
   3-Oxohexadecanoyl-[acyl-carrier protein] + H+ + NADPH <=> R-3-hydroxypalmitoyl-[acyl-carrier protein] + NADP+  (cytosol)
   Genes: WP_038501072.1

26. 3-hydroxyacyl-[acyl-carrier-protein] dehydratase (n-C16:0) (3HAD160), EC 4.2.1.59
   R-3-hydroxypalmitoyl-[acyl-carrier protein] => H2O + Trans-Hexadec-2-enoyl-[acyl-carrier protein]  (cytosol)
   Genes: WP_038499578.1

27. Enoyl-[acyl-carrier-protein] reductase (NADH) (n-C16:0) (EAR160x), EC 1.3.1.9
   H+ + NADH + Trans-Hexadec-2-enoyl-[acyl-carrier protein] => NAD+ + Palmitoyl-ACP (n-C16:0ACP)  (cytosol)
   Genes: WP_038500536.1

28. 3-oxoacyl-[acyl-carrier-protein] synthase (n-C18:0) (3OAS180), EC 2.3.1.41
   H+ + Malonyl-[acyl-carrier protein] + Palmitoyl-ACP (n-C16:0ACP) => 3-Oxooctadecanoyl-[acyl-carrier protein] + Acyl carrier protein + CO2  (cytosol)
   Genes: WP_038501066.1 or WP_038501075.1 or WP_038501128.1 or WP_038501138.1

29. 3-oxoacyl-[acyl-carrier-protein] reductase (n-C18:0) (3OAR180), EC 1.1.1.100
   3-Oxooctadecanoyl-[acyl-carrier protein] + H+ + NADPH <=> (R)-3-Hydroxyoctadecanoyl-[acyl-carrier protein] + NADP+  (cytosol)
   Genes: WP_038501072.1

30. 3-hydroxyacyl-[acyl-carrier-protein] dehydratase (n-C18:0) (3HAD180), EC 4.2.1.61
   (R)-3-Hydroxyoctadecanoyl-[acyl-carrier protein] => H2O + Trans-octadec-2-enoyl-[acyl-carrier protein]  (cytosol)
   Genes: WP_038499578.1

31. Enoyl-[acyl-carrier-protein] reductase (NADH) (n-C18:0) (EAR180x), EC 1.3.1.9
   H+ + NADH + Trans-octadec-2-enoyl-[acyl-carrier protein] => NAD+ + Octadecanoyl-ACP (n-C18:0ACP)  (cytosol)
   Genes: WP_038500536.1

32. Enoyl-[acyl-carrier-protein] reductase (NADPH) (n-C18:0) (EAR180y), EC 1.3.1.10
   H+ + NADPH + Trans-octadec-2-enoyl-[acyl-carrier protein] => NADP+ + Octadecanoyl-ACP (n-C18:0ACP)  (cytosol)
   Genes: WP_038500536.1

33. Acyl-[acyl-carrier-protein] synthetase (n-C14:0) (AACPS1), EC 6.2.1.20
   Acyl carrier protein + ATP + Tetradecanoate (n-C14:0) => AMP + Myristoyl-ACP (n-C14:0ACP) + Diphosphate  (cytosol)

34. Acyl-[acyl-carrier-protein] synthetase  (n-C14:1) (AACPS2), EC 6.2.1.20
   Acyl carrier protein + ATP + Tetradecenoate (n-C14:1) => AMP + Diphosphate + Cis-tetradec-7-enoyl-[acyl-carrier protein] (n-C14:1)  (cytosol)

35. 3-oxoacyl-[acyl-carrier-protein] synthase (n-C16:1) (3OAS161), EC 2.3.1.41
   H+ + Malonyl-[acyl-carrier protein] + Cis-tetradec-7-enoyl-[acyl-carrier protein] (n-C14:1) => 3-oxo-cis-palm-9-eoyl-[acyl-carrier protein] + Acyl carrier protein + CO2  (cytosol)
   Genes: WP_038501066.1 or WP_038501075.1 or WP_038501128.1 or WP_038501138.1

36. 3-oxoacyl-[acyl-carrier-protein] reductase (n-C16:1) (3OAR161), EC 1.1.1.100
   3-oxo-cis-palm-9-eoyl-[acyl-carrier protein] + H+ + NADPH => (R)-3-hydroxy-cis-palm-9-eoyl-[acyl-carrier protein] + NADP+  (cytosol)
   Genes: WP_038501072.1

37. 3-hydroxyacyl-[acyl-carrier-protein] dehydratase (n-C16:1) (3HAD161), EC 4.2.1.61
   (R)-3-hydroxy-cis-palm-9-eoyl-[acyl-carrier protein] => H2O + Trans-3-cis-9-palmitoleoyl-[acyl-carrier protein]  (cytosol)
   Genes: WP_038499578.1

38. Enoyl-[acyl-carrier-protein] reductase (NADH) (n-C16:1) (EAR161x), EC 1.3.1.9
   H+ + NADH + Trans-3-cis-9-palmitoleoyl-[acyl-carrier protein] => Cis-hexadec-9-enoyl-[acyl-carrier protein] (n-C16:1) + NAD+  (cytosol)
   Genes: WP_038500536.1

39. 3-oxoacyl-[acyl-carrier-protein] synthase (n-C18:1) (3OAS181), EC 2.3.1.179
   H+ + Cis-hexadec-9-enoyl-[acyl-carrier protein] (n-C16:1) + Malonyl-[acyl-carrier protein] => 3-oxo-cis-vacc-11-enoyl-[acyl-carrier protein] + Acyl carrier protein + CO2  (cytosol)
   Genes: WP_038501066.1 or WP_038501075.1 or WP_038501128.1 or WP_038501138.1

40. 3-oxoacyl-[acyl-carrier-protein] reductase (n-C18:1) (3OAR181), EC 1.1.1.100
   3-oxo-cis-vacc-11-enoyl-[acyl-carrier protein] + H+ + NADPH => (R)-3-hydroxy-cis-vacc-11-enoyl-[acyl-carrier protein] + NADP+  (cytosol)
   Genes: WP_038501072.1

41. 3-hydroxyacyl-[acyl-carrier-protein] dehydratase (n-C18:1) (3HAD181), EC 4.2.1.61
   (R)-3-hydroxy-cis-vacc-11-enoyl-[acyl-carrier protein] => H2O + Trans-3-cis-11-vacceoyl-[acyl-carrier protein]  (cytosol)
   Genes: WP_038499578.1

42. Enoyl-[acyl-carrier-protein] reductase (NADH) (n-C18:1) (EAR181x), EC 1.3.1.9
   H+ + NADH + Trans-3-cis-11-vacceoyl-[acyl-carrier protein] => NAD+ + Cis-octadec-11-enoyl-[acyl-carrier protein] (n-C18:1)  (cytosol)
   Genes: WP_038500536.1

43. Enoyl-[acyl-carrier-protein] reductase (NADPH) (n-C18:1) (EAR181y), EC 1.3.1.10
   H+ + NADPH + Trans-3-cis-11-vacceoyl-[acyl-carrier protein] => NADP+ + Cis-octadec-11-enoyl-[acyl-carrier protein] (n-C18:1)  (cytosol)
   Genes: WP_038500536.1

44. Acyl-[acyl-carrier-protein] synthetase  (n-C16:0) (AACPS3), EC 6.2.1.20
   Acyl carrier protein + ATP + Hexadecanoate (n-C16:0) => AMP + Palmitoyl-ACP (n-C16:0ACP) + Diphosphate  (cytosol)

45. Acyl-[acyl-carrier-protein] synthetase  (n-C16:1) (AACPS4)
   Acyl carrier protein + ATP + Hexadecenoate (n-C16:1) => AMP + Cis-hexadec-9-enoyl-[acyl-carrier protein] (n-C16:1) + Diphosphate  (cytosol)

46. Acyl-[acyl-carrier-protein] synthetase  (n-C18:0) (AACPS6), EC 6.2.1.20
   Acyl carrier protein + ATP + Octadecanoate (n-C18:0) => AMP + Octadecanoyl-ACP (n-C18:0ACP) + Diphosphate  (cytosol)

47. Acyl-[acyl-carrier-protein] synthetase  (n-C12:0) (AACPS7), EC 6.2.1.
   Acyl carrier protein + ATP + Dodecanoate (n-C12:0) => AMP + Dodecanoyl-ACP (n-C12:0ACP) + Diphosphate  (cytosol)

48. Acyl-[acyl-carrier-protein] synthetase  (n-C10:0) (AACPS8), EC 6.2.1.20
   Acyl carrier protein + ATP + Decanoate (n-C10:0) => AMP + Decanoyl-ACP (n-C10:0ACP) + Diphosphate  (cytosol)

49. Enoyl-[acyl-carrier-protein] reductase (NADPH) (n-C16:1) (EAR161y), EC 1.3.1.10
   H+ + NADPH + Trans-3-cis-9-palmitoleoyl-[acyl-carrier protein] => Cis-hexadec-9-enoyl-[acyl-carrier protein] (n-C16:1) + NADP+  (cytosol)
   Genes: WP_038500536.1

50. Enoyl-[acyl-carrier-protein] reductase (NADPH) (n-C16:0) (EAR160y), EC 1.3.1.10
   H+ + NADPH + Trans-Hexadec-2-enoyl-[acyl-carrier protein] => NADP+ + Palmitoyl-ACP (n-C16:0ACP)  (cytosol)
   Genes: WP_038500536.1

51. Enoyl-[acyl-carrier-protein] reductase (NADPH) (n-C14:0) (EAR140y), EC 2.3.1.86
   H+ + NADPH + Trans-Tetradec-2-enoyl-[acyl-carrier protein] => Myristoyl-ACP (n-C14:0ACP) + NADP+  (cytosol)
   Genes: WP_038500536.1

52. Enoyl-[acyl-carrier-protein] reductase (NADPH) (n-C12:0) (EAR120y), EC 2.3.1.86
   H+ + NADPH + Trans-Dodec-2-enoyl-[acyl-carrier protein] => Dodecanoyl-ACP (n-C12:0ACP) + NADP+  (cytosol)
   Genes: WP_038500536.1

53. Enoyl-[acyl-carrier-protein] reductase (NADPH) (n-C10:0) (EAR100y), EC 2.3.1.86
   H+ + NADPH + Trans-Dec-2-enoyl-[acyl-carrier protein] => Decanoyl-ACP (n-C10:0ACP) + NADP+  (cytosol)
   Genes: WP_038500536.1

54. Trans-2-decenoyl-ACP isomerase (T2DECAI)
   Trans-Dec-2-enoyl-[acyl-carrier protein] <=> Cis-dec-3-enoyl-[acyl-carrier protein] (n-C10:1)  (cytosol)

55. 3-oxoacyl-[acyl-carrier-protein] synthase (n-C12:1) (3OAS121), EC 2.3.1.41
   Cis-dec-3-enoyl-[acyl-carrier protein] (n-C10:1) + H+ + Malonyl-[acyl-carrier protein] => 3-oxo-cis-dodec-5-enoyl-[acyl-carrier protein] + Acyl carrier protein + CO2  (cytosol)
   Genes: WP_038501066.1 or WP_038501075.1 or WP_038501128.1 or WP_038501138.1

56. 3-oxoacyl-[acyl-carrier-protein] reductase (n-C12:1) (3OAR121), EC 1.1.1.100
   3-oxo-cis-dodec-5-enoyl-[acyl-carrier protein] + H+ + NADPH => (R)-3-hydroxy-cis-dodec-5-enoyl-[acyl-carrier protein] + NADP+  (cytosol)
   Genes: WP_038501072.1

57. 3-hydroxyacyl-[acyl-carrier-protein] dehydratase (n-C12:1) (3HAD121), EC 4.2.1.61
   (R)-3-hydroxy-cis-dodec-5-enoyl-[acyl-carrier protein] => H2O + Trans-3-cis-5-dodecenoyl-[acyl-carrier protein]  (cytosol)
   Genes: WP_038499578.1

58. Enoyl-[acyl-carrier-protein] reductase (NADH) (n-C12:1) (EAR121x), EC 1.3.1.9
   H+ + NADH + Trans-3-cis-5-dodecenoyl-[acyl-carrier protein] => Cis-dodec-5-enoyl-[acyl-carrier protein] (n-C12:1) + NAD+  (cytosol)
   Genes: WP_038500536.1

59. 3-oxoacyl-[acyl-carrier-protein] synthase (n-C14:1) (3OAS141), EC 2.3.1.41
   Cis-dodec-5-enoyl-[acyl-carrier protein] (n-C12:1) + H+ + Malonyl-[acyl-carrier protein] => 3-oxo-cis-myristol-7-eoyl-[acyl-carrier protein] + Acyl carrier protein + CO2  (cytosol)
   Genes: WP_038501066.1 or WP_038501075.1 or WP_038501128.1 or WP_038501138.1

60. 3-oxoacyl-[acyl-carrier-protein] reductase (n-C14:1) (3OAR141), EC 1.1.1.100
   3-oxo-cis-myristol-7-eoyl-[acyl-carrier protein] + H+ + NADPH => (R)-3-hydroxy-cis-myristol-7-eoyl-[acyl-carrier protein] + NADP+  (cytosol)
   Genes: WP_038501072.1

61. 3-hydroxyacyl-[acyl-carrier-protein] dehydratase (n-C14:1) (3HAD141), EC 4.2.1.61
   (R)-3-hydroxy-cis-myristol-7-eoyl-[acyl-carrier protein] => H2O + Trans-3-cis-7-myristoleoyl-[acyl-carrier protein]  (cytosol)
   Genes: WP_038499578.1

62. Enoyl-[acyl-carrier-protein] reductase (NADH) (n-C14:1) (EAR141x), EC 1.3.1.9
   H+ + NADH + Trans-3-cis-7-myristoleoyl-[acyl-carrier protein] => NAD+ + Cis-tetradec-7-enoyl-[acyl-carrier protein] (n-C14:1)  (cytosol)
   Genes: WP_038500536.1

63. Enoyl-[acyl-carrier-protein] reductase (NADPH) (n-C14:1) (EAR141y), EC 1.3.1.10
   H+ + NADPH + Trans-3-cis-7-myristoleoyl-[acyl-carrier protein] => NADP+ + Cis-tetradec-7-enoyl-[acyl-carrier protein] (n-C14:1)  (cytosol)
   Genes: WP_038500536.1

64. Enoyl-[acyl-carrier-protein] reductase (NADPH) (n-C12:1) (EAR121y), EC 1.3.1.10
   H+ + NADPH + Trans-3-cis-5-dodecenoyl-[acyl-carrier protein] => Cis-dodec-5-enoyl-[acyl-carrier protein] (n-C12:1) + NADP+  (cytosol)
   Genes: WP_038500536.1

65. Enoyl-[acyl-carrier-protein] reductase (NADPH) (n-C8:0) (EAR80y), EC 2.3.1.86
   H+ + NADPH + Trans-Oct-2-enoyl-[acyl-carrier protein] => NADP+ + Octanoyl-ACP (n-C8:0ACP)  (cytosol)
   Genes: WP_038500536.1

66. Enoyl-[acyl-carrier-protein] reductase (NADPH) (n-C6:0) (EAR60y), EC 2.3.1.86
   H+ + NADPH + Trans-Hex-2-enoyl-[acyl-carrier protein] => Hexanoyl-ACP (n-C6:0ACP) + NADP+  (cytosol)
   Genes: WP_038500536.1

67. Enoyl-[acyl-carrier-protein] reductase (NADPH) (n-C4:0) (EAR40y), EC 2.3.1.86
   But-2-enoyl-[acyl-carrier protein] + H+ + NADPH => Butyryl-ACP (n-C4:0ACP) + NADP+  (cytosol)
   Genes: WP_038500536.1

68. D-alanine-D-alanine ligase (reversible) (ALAALAr), EC 6.3.2.4
   2 D-Alanine + ATP <=> ADP + D-Alanyl-D-alanine + H+ + Phosphate  (cytosol)
   Genes: WP_038498755.1

69. UDP-N-acetylmuramoyl-L-alanyl-D-glutamyl-meso-2,6-diaminopimeloyl-D-alanyl-D-alanine synthetase (UGMDDS), EC 6.3.2.10
   D-Alanyl-D-alanine + ATP + UDP-N-acetylmuramoyl-L-alanyl-D-gamma-glutamyl-meso-2,6-diaminopimelate => ADP + H+ + Phosphate + UDP-N-acetylmuramoyl-L-alanyl-D-glutamyl-meso-2,6-diaminopimeloyl-D-alanyl-D-alanine  (cytosol)

70. Phospho-N-acetylmuramoyl-pentapeptide-transferase (meso-2,6-diaminopimelate) (PAPPT3), EC 2.7.8.13
   Undecaprenyl phosphate + UDP-N-acetylmuramoyl-L-alanyl-D-glutamyl-meso-2,6-diaminopimeloyl-D-alanyl-D-alanine => Undecaprenyl-diphospho-N-acetylmuramoyl-L-alanyl-D-glutamyl-meso-2,6-diaminopimeloyl-D-alanyl-D-alanine + UMP  (cytosol)
   Genes: WP_038498748.1

71. UDP-N-acetylglucosamine-N-acetylmuramyl-(pentapeptide)pyrophosphoryl-undecaprenol N-acetylglucosamine transferase (UAGPT3), EC 2.4.1.227
   UDP-N-acetyl-D-glucosamine + Undecaprenyl-diphospho-N-acetylmuramoyl-L-alanyl-D-glutamyl-meso-2,6-diaminopimeloyl-D-alanyl-D-alanine => H+ + Undecaprenyl-diphospho-N-acetylmuramoyl-(N-acetylglucosamine)-L-ala-D-glu-meso-2,6-diaminopimeloyl-D-ala-D-ala + UDP  (cytosol)
   Genes: WP_038498750.1

72. Ethanolamine ammonia-lyase (ETHAAL), EC 4.3.1.7
   Ethanolamine => Acetaldehyde + Ammonium  (cytosol)

73. Fatty-acid-CoA thioesterase (decanoate) (FACOAE100), EC 3.1.2.2
   Decanoyl-CoA (n-C10:0CoA) + H2O => CoA + Decanoate (n-C10:0) + H+  (cytosol)
   Genes: WP_051918994.1

74. Fatty-acid-CoA thioesterase (hexadecanoate) (FACOAE160), EC 3.1.2.22
   H2O + Palmitoyl-CoA (n-C16:0CoA) => CoA + H+ + Hexadecanoate (n-C16:0)  (cytosol)
   Genes: WP_051918994.1

75. Fatty-acid-CoA thioesterase (octadecanoate) (FACOAE180), EC 3.1.2.2
   H2O + Stearoyl-CoA (n-C18:0CoA) => CoA + H+ + Octadecanoate (n-C18:0)  (cytosol)
   Genes: WP_051918994.1

76. Fatty-acid-CoA thioesterase (octadecenoate) (FACOAE181)
   H2O + Octadecenoyl-CoA (n-C18:1CoA) => CoA + H+ + Octadecenoate (n-C18:1)  (cytosol)
   Genes: WP_051918994.1

77. Fatty-acid-CoA thioesterase (hexanoate) (FACOAE60)
   H2O + Hexanoyl-CoA (n-C6:0CoA) => CoA + H+ + Hexanoate (n-C6:0)  (cytosol)
   Genes: WP_051918994.1

78. Fatty-acid-CoA thioesterase (octanoate) (FACOAE80)
   H2O + Octanoyl-CoA (n-C8:0CoA) => CoA + H+ + Octanoate (n-C8:0)  (cytosol)
   Genes: WP_051918994.1

79. Fatty-acid-CoA ligase (dodecanoate transport via vectoral Co-A coupling) (FACOAL120t2pp)
   ATP [cytosol] + CoA [cytosol] + Dodecanoate (n-C12:0) [periplasm] + H+ [periplasm] => AMP [cytosol] + Dodecanoyl-CoA (n-C12:0CoA) [cytosol] + H+ [cytosol] + Diphosphate [cytosol]

80. Fatty-acid-CoA thioesterase (dodecanoate) (FACOAE120), EC 3.1.2.2
   Dodecanoyl-CoA (n-C12:0CoA) + H2O => CoA + Dodecanoate (n-C12:0) + H+  (cytosol)
   Genes: WP_051918994.1

81. Fatty-acid-CoA ligase (tetradecanoate transport via vectoral Co-A coupling) (FACOAL140t2pp)
   ATP [cytosol] + CoA [cytosol] + H+ [periplasm] + Tetradecanoate (n-C14:0) [periplasm] => AMP [cytosol] + H+ [cytosol] + Diphosphate [cytosol] + Tetradecanoyl-CoA (n-C14:0CoA) [cytosol]

82. Fatty-acid-CoA thioesterase (tetradecanoate) (FACOAE140), EC 3.1.2.2
   H2O + Tetradecanoyl-CoA (n-C14:0CoA) => CoA + H+ + Tetradecanoate (n-C14:0)  (cytosol)
   Genes: WP_051918994.1

83. Fatty-acid-CoA ligase (tetradecenoate transport via vectoral Co-A coupling) (FACOAL141t2pp)
   ATP [cytosol] + CoA [cytosol] + H+ [periplasm] + Tetradecenoate (n-C14:1) [periplasm] => AMP [cytosol] + H+ [cytosol] + Diphosphate [cytosol] + Tetradecenoyl-CoA (n-C14:1CoA) [cytosol]

84. Fatty-acid-CoA thioesterase (tetradecenoate) (FACOAE141)
   H2O + Tetradecenoyl-CoA (n-C14:1CoA) => CoA + H+ + Tetradecenoate (n-C14:1)  (cytosol)
   Genes: WP_051918994.1

85. Fatty-acid-CoA ligase (hexadecenoate transport via vectoral Co-A coupling) (FACOAL161t2pp)
   ATP [cytosol] + CoA [cytosol] + H+ [periplasm] + Hexadecenoate (n-C16:1) [periplasm] => AMP [cytosol] + H+ [cytosol] + Hexadecenoyl-CoA (n-C16:1CoA) [cytosol] + Diphosphate [cytosol]

86. Fatty-acid-CoA thioesterase (hexadecenoate) (FACOAE161)
   H2O + Hexadecenoyl-CoA (n-C16:1CoA) => CoA + H+ + Hexadecenoate (n-C16:1)  (cytosol)
   Genes: WP_051918994.1

87. Glucosamine-1-phosphate N-acetyltransferase (G1PACT), EC 2.3.1.157
   Acetyl-CoA + D-Glucosamine 1-phosphate => N-Acetyl-D-glucosamine 1-phosphate + CoA + H+  (cytosol)
   Genes: WP_038501276.1 or WP_051919427.1

88. UDP-N-acetylglucosamine diphosphorylase (UAGDP), EC 2.7.7.23
   N-Acetyl-D-glucosamine 1-phosphate + H+ + UTP => Diphosphate + UDP-N-acetyl-D-glucosamine  (cytosol)
   Genes: WP_038501276.1 or WP_051919427.1

89. UDP-N-acetylglucosamine 1-carboxyvinyltransferase (UAGCVT), EC 2.5.1.7
   Phosphoenolpyruvate + UDP-N-acetyl-D-glucosamine => Phosphate + UDP-N-acetyl-3-O-(1-carboxyvinyl)-D-glucosamine  (cytosol)
   Genes: WP_038501250.1

90. UDP-N-acetylenolpyruvoylglucosamine reductase (UAPGR), EC 1.3.1.98
   H+ + NADPH + UDP-N-acetyl-3-O-(1-carboxyvinyl)-D-glucosamine => NADP+ + UDP-N-acetylmuramate  (cytosol)
   Genes: WP_038500564.1

91. UDP-N-acetylmuramoyl-L-alanine synthetase (UAMAS), EC 6.3.2.8
   L-Alanine + ATP + UDP-N-acetylmuramate => ADP + H+ + Phosphate + UDP-N-acetylmuramoyl-L-alanine  (cytosol)
   Genes: WP_038498753.1

92. UDP-N-acetylmuramoyl-L-alanyl-D-glutamate synthetase (UAMAGS), EC 6.3.2.9
   ATP + D-Glutamate + UDP-N-acetylmuramoyl-L-alanine => ADP + H+ + Phosphate + UDP-N-acetylmuramoyl-L-alanyl-D-glutamate  (cytosol)
   Genes: WP_051919090.1

93. UDP-N-acetylmuramoyl-L-alanyl-D-glutamyl-meso-2,6-diaminopimelate synthetase (UAAGDS), EC 6.3.2.13
   Meso-2,6-Diaminoheptanedioate + ATP + UDP-N-acetylmuramoyl-L-alanyl-D-glutamate => ADP + H+ + Phosphate + UDP-N-acetylmuramoyl-L-alanyl-D-gamma-glutamyl-meso-2,6-diaminopimelate  (cytosol)
   Genes: WP_038498745.1

94. Glucose-1-phosphate thymidylyltransferase (G1PTT), EC 2.7.7.24
   DTTP + D-Glucose 1-phosphate + H+ => DTDPglucose + Diphosphate  (cytosol)

95. DTDPglucose 4,6-dehydratase (TDPGDH), EC 4.2.1.46
   DTDPglucose => DTDP-4-dehydro-6-deoxy-D-glucose + H2O  (cytosol)
   Genes: WP_051918992.1

96. DTDP-4-dehydrorhamnose 3,5-epimerase (TDPDRE), EC 5.1.3.13
   DTDP-4-dehydro-6-deoxy-D-glucose => DTDP-4-dehydro-6-deoxy-L-mannose  (cytosol)
   Genes: WP_038498112.1

97. DTDP-4-dehydrorhamnose reductase (TDPDRR), EC 1.1.1.133
   DTDP-4-dehydro-6-deoxy-L-mannose + H+ + NADPH => DTDP-L-rhamnose + NADP+  (cytosol)
   Genes: WP_038499714.1

98. UTP-glucose-1-phosphate uridylyltransferase (irreversible) (GALUi), EC 2.7.7.9
   D-Glucose 1-phosphate + H+ + UTP => Diphosphate + UDPglucose  (cytosol)
   Genes: WP_038498104.1

99. Glutamine-fructose-6-phosphate transaminase (GF6PTA), EC 2.6.1.16
   D-Fructose 6-phosphate + L-Glutamine => D-Glucosamine 6-phosphate + L-Glutamate  (cytosol)
   Genes: WP_038501278.1

100. Phosphoglucosamine mutase (PGAMT), EC 5.4.2.10
   D-Glucosamine 1-phosphate <=> D-Glucosamine 6-phosphate  (cytosol)
   Genes: WP_038500267.1

101. Myo-inositol 1-phosphatase (MI1PP), EC 3.1.3.25
   H2O + 1D-myo-Inositol 1-phosphate => Myo-Inositol + Phosphate  (cytosol)
   Genes: WP_038498894.1 or WP_038500025.1

102. Undecaprenyl-diphosphatase (UDCPDP)
   H2O + Undecaprenyl diphosphate => H+ + Phosphate + Undecaprenyl phosphate  (cytosol)
   Genes: WP_038500022.1

103. GDP-mannose phyrophosphatase (GDPMNP), EC 3.6.1.21
   GDP-D-mannose + H2O => GMP + 2 H+ + D-Mannose 1-phosphate  (cytosol)

104. Mannose-1-phosphate guanylyltransferase (GDP) (MAN1PT2), EC 2.7.7.22
   GDP + H+ + D-Mannose 1-phosphate => GDP-D-mannose + Phosphate  (cytosol)
   Genes: WP_038499422.1

Genes: WP_038499578.1, WP_038501072.1, WP_038501066.1, WP_038501075.1, WP_038501128.1, WP_038501138.1, WP_038498755.1, WP_038500536.1, WP_051918994.1, WP_038501276.1, WP_051919427.1, WP_038498104.1, WP_038501278.1, WP_038499422.1, WP_038498894.1, WP_038500025.1, WP_038498748.1, WP_038500267.1, WP_038498112.1, WP_038499714.1, WP_051918992.1, WP_038498745.1, WP_038501250.1, WP_038498750.1, WP_051919090.1, WP_038498753.1, WP_038500564.1, WP_038500022.1